L-lysine biosynthesis via AAA pathway in Paracoccus isoporae

Class: Amino-acid biosynthesis. Proteins placed by automatic annotation (unreviewed entries).

Sub-pathway: L-lysine from L-alpha-aminoadipate (fungal route)
Step 3 of 3: saccharopine dehydrogenase (NAD(+), L-lysine-forming) (EC 1.5.1.7). Genes: SAMN05421538_101628 (A0A1G6UVY1)
  L-saccharopine + NAD(+) + H2O = L-lysine + 2-oxoglutarate + NADH + H(+) [RHEA:12440]
